# Lipid metabolism > glycerolipid biosynthesis > phosphatidylethanolamine > CDP-ethanolamine pathway > ethanolamine kinase

Organism: Physcomitrium patens
Source: MapMan bin assignment (PLAZA 5.0)

Genes assigned to this bin (2):
- LOC112276791 (putative ethanolamine kinase)
- LOC112276222 (putative ethanolamine kinase)

Identifier: 5.2.4.1.2
Parent bin: Lipid metabolism > glycerolipid biosynthesis > phosphatidylethanolamine > CDP-ethanolamine pathway
